# Lipid metabolism > glycerolipid metabolism > phosphatidylethanolamine biosynthesis > lyso-phosphatidylethanolamine acyltransferase (LPEAT)

Organism: Solanum lycopersicum
Source: MapMan bin assignment (MapMan store resource 539)

Genes assigned to this bin (2):
- Solyc04g080020
- LOC101267740 (lysophospholipid acyltransferase LPEAT2)

Identifier: 5.2.4.4
Parent bin: Lipid metabolism > glycerolipid metabolism > phosphatidylethanolamine biosynthesis
